Path2Models BMID000000141058: Ascorbate and aldarate metabolism
Organism: Burkholderia glumae (strain BGR1)
14 reactions and 24 genes.
The model assigns no subsystems; reactions are grouped by the KEGG pathway of their KEGG reaction, so a group may be only a fragment of its pathway. Arrows are two-way because the pipeline did not curate directions.

- ascorbate + Protein N(pi)-phospho-L-histidine <=> Protein histidine + L-ascorbate-6-phosphate in the intracellular. R07671 (EC 2.7.1.69), encoded by bglu_1g31840. KEGG R07671.
- L-arabinonate <=> 2-dehydro-3-deoxy-L-arabinonate + H2O in the intracellular. L-Arabinonate hydro-lyase (EC 4.2.1.25), encoded by bglu_1g17870. KEGG R02522.
- H2O + 2,5-dioxopentanoate <=> 2-dehydro-3-deoxy-L-arabinonate in the intracellular. 2-Dehydro-3-deoxy-L-arabinonate hydro-lyase (EC 4.2.1.43), encoded by bglu_1g17850. KEGG R02278.
- H2O + 2-dehydro-3-deoxy-D-glucarate(2-) <=> D-glucarate in the intracellular. D-glucarate hydro-lyase (EC 4.2.1.40), encoded by bglu_2g00180. KEGG R08056.
- H2O + 5-dehydro-4-deoxy-D-glucarate(2-) <=> D-glucarate in the intracellular. D-Glucarate hydro-lyase (EC 4.2.1.40), encoded by bglu_2g00180. KEGG R02752.
- 3 H(+) + NADH(2-) + D-glucarate <=> D-glucurono-6,3-lactone + 2 H2O + NAD(+) in the intracellular. D-Glucuronolactone:NAD+ oxidoreductase (EC 1.2.1.3), encoded by bglu_1g00950 or bglu_1g27880 or bglu_2g04240 or bglu_2g09460 or bglu_2g18750. KEGG R02957.
- H2O + UDP-D-glucose(2-) + 2 NAD(+) <=> 3 H(+) + 2 NADH(2-) + UDP-alpha-D-glucuronate(3-) in the intracellular. UDP-glucose:NAD+ 6-oxidoreductase (EC 1.1.1.22), encoded by bglu_1g08840 or bglu_2g16520 or MetaCyc_GJI5_5153_MONOMER or MetaCyc_GJI5_907_MONOMER. KEGG R00286.
- H(+) + NADH(2-) + L-galactono-1,4-lactone <=> L-galactopyranose + NAD(+) in the intracellular. L-galactose:NAD+ 1-oxidoreductase (EC 1.1.1.122, 1.1.1.316), encoded by bglu_2g18500. KEGG R07675.
- H(+) + NADH(2-) + L-arabinono-1,4-lactone <=> L-arabinopyranose + NAD(+) in the intracellular. L-Arabinose:NAD+ 1-oxidoreductase (EC 1.1.1.46), encoded by bglu_1g17840. KEGG R01757.
- H(+) + L-arabinonate <=> L-arabinono-1,4-lactone + H2O in the intracellular. L-Arabinono-1,4-lactone lactonohydrolase (EC 3.1.1.15), encoded by bglu_2g15310. KEGG R02526.
- pyruvate + 2-hydroxy-3-oxopropanoate <=> 5-dehydro-4-deoxy-D-glucarate(2-) in the intracellular. 5-Dehydro-4-deoxy-D-glucarate tartronate-semialdehyde-lyase (EC 4.1.2.20), encoded by MetaCyc_GJI5_4879_MONOMER. KEGG R02754.
- H2O + 5-dehydro-4-deoxy-D-glucarate(2-) <=> D-galactarate in the intracellular. galactarate hydro-lyase (5-dehydro-4-deoxy-D-glucarate-forming) (EC 4.2.1.42), encoded by bglu_2g03740 or MetaCyc_GJI5_3871_MONOMER. KEGG R05608.
- H(+) + 5-dehydro-4-deoxy-D-glucarate(2-) <=> CO(2) + H2O + 2,5-dioxopentanoate in the intracellular. 5-Dehydro-4-deoxy-D-glucarate hydro-lyase (decarboxylating) (EC 4.2.1.41), encoded by bglu_2g00190 or bglu_2g03730 or MetaCyc_GJI5_3513_MONOMER or MetaCyc_GJI5_3870_MONOMER. KEGG R02279.
- H2O + NADP(+) + 2,5-dioxopentanoate <=> 2 H(+) + 2-oxoglutarate + NADPH in the intracellular. 2,5-dioxopentanoate:NADP+ 5-oxidoreductase (EC 1.2.1.-, 1.2.1.26, 1.2.1.3), encoded by bglu_1g00950 or bglu_1g27880 or bglu_2g04240 or bglu_2g09460 or bglu_2g18750 or MetaCyc_GJI5_2567_MONOMER. KEGG R00264.

Genes: bglu_1g08840, bglu_2g16520, MetaCyc_GJI5_5153_MONOMER, MetaCyc_GJI5_907_MONOMER, bglu_1g00950, bglu_1g27880, bglu_2g04240, bglu_2g09460, bglu_2g18750, MetaCyc_GJI5_2567_MONOMER, bglu_1g31840, bglu_2g18500, bglu_2g00180, bglu_2g03740, MetaCyc_GJI5_3871_MONOMER, bglu_2g00190, bglu_2g03730, MetaCyc_GJI5_3513_MONOMER, MetaCyc_GJI5_3870_MONOMER, bglu_1g17850, bglu_1g17870, bglu_1g17840, bglu_2g15310, MetaCyc_GJI5_4879_MONOMER